Gut microbiome atlas model msp_0704: Purine metabolism
Organism: unclassified Clostridiales 5 (metagenomic species pangenome msp_0704)
47 reactions.
The model file names no subsystems; reactions are grouped by the subsystem or pathway that their identifiers have in BiGG, VMH, KEGG or MetaCyc, so a group may be only a fragment of its pathway.

1. ATP phosphohydrolase (protein-secreting) (rxn00062), EC 3.6.1.3, 3.6.1.5, 3.6.1.8, 3.6.1.15, 3.6.3.1, 3.6.3.2, 3.6.3.3, 3.6.3.4, 3.6.3.5, 3.6.3.6, 3.6.3.7, 3.6.3.8, 3.6.3.9, 3.6.3.10, 3.6.3.11, 3.6.3.12, 3.6.3.14, 3.6.3.15, 3.6.3.16, 3.6.3.17, 3.6.3.18, 3.6.3.19, 3.6.3.20, 3.6.3.21, 3.6.3.22, 3.6.3.23, 3.6.3.24, 3.6.3.25, 3.6.3.26, 3.6.3.27, 3.6.3.28, 3.6.3.29, 3.6.3.30, 3.6.3.31, 3.6.3.32, 3.6.3.33, 3.6.3.34, 3.6.3.35, 3.6.3.36, 3.6.3.37, 3.6.3.38, 3.6.3.39, 3.6.3.40, 3.6.3.41, 3.6.3.42, 3.6.3.43, 3.6.3.44, 3.6.3.46, 3.6.3.47, 3.6.3.48, 3.6.3.49, 3.6.3.50, 3.6.3.51, 3.6.3.52, 3.6.3.53, 3.6.4.1, 3.6.4.2, 3.6.4.3, 3.6.4.4, 3.6.4.5, 3.6.4.6, 3.6.4.7, 3.6.4.8, 3.6.4.9, 3.6.4.10, 3.6.4.11, 3.6.1.-
   H2O + ATP -> ADP + Phosphate + H+  (cytosol)

2. ATP:AMP phosphotransferase (rxn00097), EC 2.7.4.3
   ATP + AMP <-> 2 ADP  (cytosol)

3. ATP:carbamate phosphotransferase (rxn00114), EC 2.7.2.2
   ATP + CO2 + NH3 <-> ADP + H+ + Carbamoylphosphate  (cytosol)

4. AMP phosphoribohydrolase (rxn00131), EC 3.2.2.4
   H2O + AMP <-> ribose-5-phosphate + Adenine  (cytosol)

5. AMP:pyrophosphate phosphoribosyltransferase (rxn00139), EC 2.4.2.7, 2.4.2.8
   PRPP + Adenine -> PPi + AMP  (cytosol)

6. Adenosine ribohydrolase (rxn00927), EC 3.2.2.1, 3.2.2.7, 3.2.2.8
   H2O + Adenosine <-> D-Ribose + Adenine  (cytosol)

7. Guanosine ribohydrolase (rxn01226), EC 3.2.2.1, 3.2.2.8
   H2O + Guanosine <-> D-Ribose + Guanine  (cytosol)

8. Inosine ribohydrolase (rxn01299), EC 3.2.2.1, 3.2.2.2, 3.2.2.8
   H2O + Inosine <-> D-Ribose + HYXN  (cytosol)

9. Xanthosine ribohydrolase (rxn01545), EC 3.2.2.1, 3.2.2.8
   H2O + Xanthosine <-> D-Ribose + XAN  (cytosol)

10. XMP:pyrophosphate phosphoribosyltransferase (rxn01544), EC 2.4.2.22, 2.4.2.8
   PRPP + XAN -> PPi + XMP  (cytosol)

11. IMP:NAD+ oxidoreductase (rxn00834), EC 1.1.1.205
   H2O + NAD + IMP <-> NADH + H+ + XMP  (cytosol)

12. Xanthosine-5'-phosphate:ammonia ligase (AMP-forming) (rxn00916), EC 6.3.4.1, 6.3.5.2
   ATP + NH3 + XMP <-> PPi + AMP + H+ + GMP  (cytosol)

13. ATP:(d)GMP phosphotransferase (rxn00239), EC 2.7.4.8
   ATP + GMP <-> ADP + GDP  (cytosol)

14. Xanthosine-5'-phosphate:L-glutamine amido-ligase (AMP-forming) (rxn00917), EC 6.3.5.2
   H2O + ATP + L-Glutamine + XMP -> PPi + AMP + L-Glutamate + H+ + GMP  (cytosol)

15. Xanthosine:orthophosphate ribosyltransferase (rxn01649), EC 2.4.2.1
   Phosphate + H+ + Xanthosine <-> XAN + Ribose 1-phosphate  (cytosol)

16. Adenosine:orthophosphate ribosyltransferase (rxn01138), EC 2.4.2.1
   Phosphate + H+ + Adenosine <-> Adenine + Ribose 1-phosphate  (cytosol)

17. Deoxyadenosine:orthophosphate ribosyltransferase (rxn01859), EC 2.4.2.1, 2.4.2.4
   Phosphate + H+ + Deoxyadenosine <-> Adenine + deoxyribose-1-phosphate  (cytosol)

18. Deoxyguanosine:orthophosphate ribosyltransferase (rxn01446), EC 2.4.2.1, 2.4.2.4
   Phosphate + H+ + Deoxyguanosine <-> Guanine + deoxyribose-1-phosphate  (cytosol)

19. GMP:pyrophosphate phosphoribosyltransferase (rxn00915), EC 2.4.2.7, 2.4.2.8, 2.4.2.22
   PRPP + Guanine -> PPi + GMP  (cytosol)

20. guanosine:orthophosphate ribosyltransferase (rxn01548), EC 2.4.2.1, 2.4.2.15
   Phosphate + H+ + Guanosine <-> Guanine + Ribose 1-phosphate  (cytosol)

21. inosine:orthophosphate ribosyltransferase (rxn01358), EC 2.4.2.1, 2.4.2.15
   Phosphate + H+ + Inosine <-> HYXN + Ribose 1-phosphate  (cytosol)

22. IMP:pyrophosphate phosphoribosyltransferase (rxn00836), EC 2.4.2.8
   PRPP + HYXN -> PPi + IMP  (cytosol)

23. IMP 1,2-hydrolase (decyclizing) (rxn00832), EC 3.5.4.10
   H2O + IMP <-> FAICAR  (cytosol)

24. IMP:L-aspartate ligase (GDP-forming) (rxn00838), EC 6.3.4.4
   GTP + L-Aspartate + IMP <-> Phosphate + GDP + 2 H+ + Adenylosuccinate  (cytosol)

25. N6-(1,2-Dicarboxyethyl)AMP AMP-lyase (rxn00800), EC 4.3.2.2
   Adenylosuccinate <-> AMP + Fumarate  (cytosol)

26. 1-(5'-Phosphoribosyl)-5-amino-4-(N-succinocarboxamide)-imidazole (rxn03136), EC 4.3.2.2
   SAICAR <-> Fumarate + AICAR  (cytosol)

27. 10-Formyltetrahydrofolate:5'-phosphoribosyl-5-amino-4- (rxn03137), EC 2.1.2.3
   10-Formyltetrahydrofolate + AICAR -> Tetrahydrofolate + FAICAR  (cytosol)

28. Deoxyinosine:orthophosphate ribosyltransferase (rxn01985), EC 2.4.2.1, 2.4.2.4
   Phosphate + H+ + Deoxyinosine <-> HYXN + deoxyribose-1-phosphate  (cytosol)

29. ATP:GTP 3'-pyrophosphotransferase (rxn00303), EC 2.7.6.5
   ATP + GTP -> AMP + Guanosine 5'-triphosphate,3'-diphosphate  (cytosol)

30. ADPribose ribophosphohydrolase (rxn00775), EC 3.6.1.13
   H2O + ADPribose -> AMP + ribose-5-phosphate  (cytosol)

31. 5-Phosphoribosylamine:pyrophosphate phosphoribosyltransferase (rxn00790), EC 2.4.2.14
   H2O + L-Glutamine + PRPP -> PPi + L-Glutamate + 5-Phosphoribosylamine  (cytosol)

32. 5-Phospho-D-ribosylamine:glycine ligase (ADP-forming) (rxn02895), EC 6.3.4.13
   ATP + Glycine + 5-Phosphoribosylamine -> ADP + Phosphate + H+ + GAR  (cytosol)

33. 10-Formyltetrahydrofolate:5'-phosphoribosylglycinamide (rxn03004), EC 2.1.2.2
   10-Formyltetrahydrofolate + GAR -> H+ + Tetrahydrofolate + N-Formyl-GAR  (cytosol)

34. 5'-Phosphoribosylformylglycinamide:L-glutamine amido-ligase (rxn03084), EC 6.3.5.3
   H2O + ATP + L-Glutamine + N-Formyl-GAR -> ADP + Phosphate + L-Glutamate + H+ + 5'-Phosphoribosylformylglycinamidine  (cytosol)

35. 2-(Formamido)-N1-(5-phosphoribosyl)acetamidine cyclo-ligase (rxn02937), EC 6.3.3.1
   ATP + 5'-Phosphoribosylformylglycinamidine <-> ADP + Phosphate + H+ + AIR  (cytosol)

36. 2'-Deoxyguanosine 5'-monophosphate phosphohydrolase (rxn01445), EC 3.1.3.5, 3.1.3.5
   H2O + dGMP -> Phosphate + H+ + Deoxyguanosine  (cytosol)

37. dGTP triphosphohydrolase (rxn01352), EC 3.1.5.1
   H+ + Deoxyguanosine + Triphosphate -> H2O + dGTP  (cytosol)

38. ATP:(d)GMP phosphotransferase (rxn01509), EC 2.7.4.12, 2.7.4.8
   ATP + dGMP <-> ADP + dGDP  (cytosol)

39. allantoate amidinohydrolase (decarboxylating) (rxn01747), EC 3.5.3.9
   H2O + 2 H+ + Allantoate -> CO2 + NH3 + Ureidoglycine  (cytosol)

40. 2',3'-Cyclic AMP 3'-nucleotidohydrolase (rxn02521), EC 3.1.4.16
   H2O + 2',3'-Cyclic AMP -> 3'-AMP  (cytosol)

41. 3'-Adenosine monophosphate phosphohydrolase (rxn01139), EC 3.1.3.6
   H2O + 3'-AMP -> Phosphate + H+ + Adenosine  (cytosol)

42. 1-(5'-Phosphoribosyl)-5-amino-4-imidazolecarboxamide:pyrophosphate (rxn03039), EC 2.4.2.7
   PRPP + 5-Amino-4-imidazolecarboxyamide -> PPi + AICAR  (cytosol)

43. 1-(5-Phosphoribosyl)-5-amino-4-carboxyimidazole:L-aspartate ligase (rxn03147), EC 6.3.2.6
   ATP + L-Aspartate + 5'-Phosphoribosyl-4-carboxy-5-aminoimidazole -> ADP + Phosphate + 2 H+ + SAICAR  (cytosol)

44. 2',3'-Cyclic GMP 3'-nucleotidohydrolase (rxn03483), EC 3.1.4.16
   H2O + 2',3'-Cyclic GMP -> Gp  (cytosol)

45. Guanosine 3'-phosphate phosphohydrolase (rxn01549), EC 3.1.3.6
   H2O + Gp -> Phosphate + H+ + Guanosine  (cytosol)

46. 5-carboxyamino-1-(5-phospho-D-ribosyl)imidazole carboxymutase (rxn05115), EC 5.4.99.18
   5'-Phosphoribosyl-4-carboxy-5-aminoimidazole -> H+ + 5-phosphoribosyl-5-carboxyaminoimidazole  (cytosol)

47. Ribonucleotide reductase: GTP (rxn05234), EC 1.17.4.2
   GTP + trdrd -> H2O + dGTP + trdox  (cytosol)